Organism: Otariodibacter oris. Proteins placed by automatic annotation (unreviewed entries).

Member: enoyl-[acyl-carrier-protein] reductase (NADH) (EC 1.3.1.9). Genes: DES31_0591 (A0A420XIR5)
  a 2,3-saturated acyl-[ACP] + NAD(+) = a (2E)-enoyl-[ACP] + NADH + H(+) [RHEA:10240]
Member: beta-ketoacyl-[acyl-carrier-protein] synthase III (EC 2.3.1.180). Genes: fabH (DES31_1760, A0A420XF29)
  malonyl-[ACP] + acetyl-CoA + H(+) = 3-oxobutanoyl-[ACP] + CO2 + CoA [RHEA:12080]
Member: 3-hydroxyacyl-[acyl-carrier-protein] dehydratase (EC 4.2.1.59); trans-2-decenoyl-[acyl-carrier-protein] isomerase (EC 5.3.3.14). Genes: fabA (DES31_1225, A0A420XGC3)
  a (3R)-hydroxyacyl-[ACP] = a (2E)-enoyl-[ACP] + H2O [RHEA:13097]
  (3R)-hydroxydecanoyl-[ACP] = (2E)-decenoyl-[ACP] + H2O [RHEA:41860]
  (2E)-decenoyl-[ACP] = (3Z)-decenoyl-[ACP] [RHEA:23568]
Member: 3-oxoacyl-[acyl-carrier-protein] reductase (EC 1.1.1.100). Genes: DES31_1770 (A0A420XF39)
  a (3R)-hydroxyacyl-[ACP] + NADP(+) = a 3-oxoacyl-[ACP] + NADPH + H(+) [RHEA:17397]
Member: beta-ketoacyl-[acyl-carrier-protein] synthase I (EC 2.3.1.41). Genes: DES31_1427 (A0A420XFU9)
  a fatty acyl-[ACP] + malonyl-[ACP] + H(+) = a 3-oxoacyl-[ACP] + holo-[ACP] + CO2 [RHEA:22836]
  (3Z)-decenoyl-[ACP] + malonyl-[ACP] + H(+) = 3-oxo-(5Z)-dodecenoyl-[ACP] + holo-[ACP] + CO2 [RHEA:54940]
Other members. Genes: DES31_1746 (A0A420XEQ8), acpP (DES31_1629, A0A420XEZ0), DES31_1146 (A0A420XG37), DES31_1149 (A0A420XG60)

Pathway: fatty acid biosynthesis (lipid metabolism) in Otariodibacter oris.
